Kdo transfer to lipid IVA I

Organism: Dioscorea rotundata
Source: DrotundataCyc enzyme list, placed on PMN pathways by enzyme name (computationally predicted pathway/genome database)

Identifier: KDOSYN-PWY
Pathway class: Kdo Transfer to Lipid IVA
Linked pathways: lipid A disaccharide (E. coli) -> lipid IVA biosynthesis; α-Kdo-(2->4)-α-Kdo-(2->6)-lipid IVA (E. coli) -> (Kdo)2-lipid A biosynthesis (E. coli); CMP-3-deoxy-β-D-manno-octulosonate -> CMP-3-deoxy-D-manno-octulosonate biosynthesis; lipid IVA (E. coli) -> lipid IVA biosynthesis
Evidence in the reference record: experimental

Reactions in order:
1. CMP-3-deoxy-β-D-manno-octulosonate + lipid IVA (E. coli) => α-Kdo-(2→6)-lipid IVA (E. coli) + CMP + H+ (EC 2.4.99.12; KDOTRANS-RXN)
   enzyme: 3-deoxy-D-manno-octulosonic acid transferase, encoded by DRNTG_24654
2. CMP-3-deoxy-β-D-manno-octulosonate + α-Kdo-(2→6)-lipid IVA (E. coli) => α-Kdo-(2->4)-α-Kdo-(2->6)-lipid IVA (E. coli) + CMP + H+ (EC 2.4.99.13; KDOTRANS2-RXN)
   enzyme: KDO transferase, encoded by DRNTG_24654

Genes (1): DRNTG_24654
